A KEGG organism pathway
Organism: Cutibacterium acnes TypeIA2 P.acn31 (Prokaryotes > Bacteria > Actinomycetota > Cutibacterium)
Projected from a reference pathway through KEGG orthologs, so not all of it need apply to this organism.

Genes
  TIA2EST36_r11608: 16S ribosomal RNA [K01977]
  TIA2EST36_r11610: 16S ribosomal RNA [K01977]
  TIA2EST36_r11612: 16S ribosomal RNA [K01977]
  TIA2EST36_r11614: 23S ribosomal RNA [K01980]
  TIA2EST36_r11616: 23S ribosomal RNA [K01980]
  TIA2EST36_r11618: 23S ribosomal RNA [K01980]
  TIA2EST36_r11602: 5S ribosomal RNA [K01985]
  TIA2EST36_r11604: 5S ribosomal RNA [K01985]
  TIA2EST36_r11606: 5S ribosomal RNA [K01985]
  rpsA (TIA2EST36_03905): 30S ribosomal protein S1 [K02945]
  TIA2EST36_07615: ribosomal protein S2 [K02967]
  rpsC (TIA2EST36_09075): 30S ribosomal protein S3 [K02982]
  rpsD (TIA2EST36_08945): 30S ribosomal protein S4 [K02986]
  rpsE (TIA2EST36_09020): 30S ribosomal protein S5 [K02988]
  rpsF (TIA2EST36_10905): 30S ribosomal protein S6 [K02990]
  TIA2EST36_09170: ribosomal protein S7 [K02992]
  rpsH (TIA2EST36_09035): 30S ribosomal protein S8 [K02994]
  rpsI (TIA2EST36_08825): 30S ribosomal protein S9 [K02996]
  rpsJ (TIA2EST36_09110): 30S ribosomal protein S10 [K02946]
  TIA2EST36_08950: 30S ribosomal protein S11 [K02948]
  rpsL (TIA2EST36_09175): 30S ribosomal protein S12 [K02950]
  rpsM (TIA2EST36_08955): 30S ribosomal protein S13 [K02952]
  TIA2EST36_09040: ribosomal protein S14p/S29e [K02954]
  rpsN (TIA2EST36_10530): 30S ribosomal protein S14 [K02954]
  TIA2EST36_07375: ribosomal protein S15 [K02956]
  TIA2EST36_07170: ribosomal protein S16 [K02959]
  TIA2EST36_09060: 30S ribosomal protein S17 [K02961]
  rpsR (TIA2EST36_10895): 30S ribosomal protein S18 [K02963]
  rpsS (TIA2EST36_09085): 30S ribosomal protein S19 [K02965]
  TIA2EST36_04440: ribosomal protein S20 [K02968]
  TIA2EST36_09215: ribosomal protein L1 [K02863]
  rplB (TIA2EST36_09090): 50S ribosomal protein L2 [K02886]
  TIA2EST36_09105: 50S ribosomal protein L3 [K02906]
  TIA2EST36_09100: ribosomal protein, L4/L1 family [K02926]
  rplE (TIA2EST36_09045): 50S ribosomal protein L5 [K02931]
  TIA2EST36_09030: ribosomal protein L6 [K02933]
  TIA2EST36_10890: ribosomal protein L9 [K02939]
  rplJ (TIA2EST36_09210): 50S ribosomal protein L10 [K02864]
  TIA2EST36_09220: ribosomal protein L11 [K02867]
  rplL (TIA2EST36_09205): 50S ribosomal protein L7/L12 [K02935]
  rplM (TIA2EST36_08830): 50S ribosomal protein L13 [K02871]
  TIA2EST36_09055: ribosomal protein L14 [K02874]
  TIA2EST36_09010: ribosomal protein L15 [K02876]
  TIA2EST36_09070: ribosomal protein L16 [K02878]
  TIA2EST36_08935: 50S ribosomal protein L17 [K02879]
  TIA2EST36_09025: ribosomal protein L18 [K02881]
  TIA2EST36_07130: ribosomal protein L19 [K02884]
  TIA2EST36_07015: ribosomal protein L20 [K02887]
  rplU (TIA2EST36_04130): 50S ribosomal protein L21 [K02888]
  rplV (TIA2EST36_09080): 50S ribosomal protein L22 [K02890]
  rplW (TIA2EST36_09095): 50S ribosomal protein L23 [K02892]
  rplX (TIA2EST36_09050): 50S ribosomal protein L24 [K02895]
  TIA2EST36_02650: ribosomal L25P family protein [K02897]
  rpmA (TIA2EST36_04135): 50S ribosomal protein L27 [K02899]
  TIA2EST36_07345: ribosomal protein L28 [K02902]
  TIA2EST36_10520: ribosomal protein L28 [K02902]
  TIA2EST36_09065: ribosomal protein L29 [K02904]
  rpmD (TIA2EST36_09015): 50S ribosomal protein L30 [K02907]
  TIA2EST36_06210: ribosomal protein L31 [K02909]
  rpmE2 (TIA2EST36_10515): 50S ribosomal protein L31 type B [K02909]
  rpmF (TIA2EST36_07230): 50S ribosomal protein L32 [K02911]
  rpmF (TIA2EST36_10535): 50S ribosomal protein L32 [K02911]
  TIA2EST36_09255: ribosomal protein L33 [K02913]
  rpmG (TIA2EST36_10525): 50S ribosomal protein L33 [K02913]
  TIA2EST36_11505: ribosomal protein L34 [K02914]
  rpmI (TIA2EST36_07020): 50S ribosomal protein L35 [K02916]
  rpmJ (TIA2EST36_08960): 50S ribosomal protein L36 [K02919]
  rpmJ (TIA2EST36_10340): 50S ribosomal protein L36 [K02919]

Name of this pathway: Ribosome - Cutibacterium acnes TypeIA2 P.acn31
KEGG pathway pax03010
Class: Genetic Information Processing > Translation
